Regulon: C.cajan_09327 targets
Species: Cajanus cajan
Database: PlantRegMap
Method: promoter motif matches that lie in conserved elements or pass the FunTFBS conservation filter

Targets with a functional binding site (FunTFBS) (14):
C.cajan_24858, C.cajan_40786, C.cajan_02699, C.cajan_15873, C.cajan_28564, C.cajan_11938, C.cajan_22450, C.cajan_10953, C.cajan_17895, C.cajan_11937, C.cajan_21519, C.cajan_23522, C.cajan_38246, C.cajan_04959

Targets with a motif in a conserved element (163):
C.cajan_05704, C.cajan_10225, C.cajan_25980, C.cajan_00558, C.cajan_44599, C.cajan_11511, C.cajan_02882, C.cajan_05997, C.cajan_36041, C.cajan_39567, C.cajan_38332, C.cajan_06824, C.cajan_35787, C.cajan_42069, C.cajan_31815, C.cajan_14044, C.cajan_34028, C.cajan_08039, C.cajan_19686, C.cajan_34196, C.cajan_21643, C.cajan_23416, C.cajan_17735, C.cajan_05287, C.cajan_21698,
C.cajan_30711, C.cajan_05779, C.cajan_11690, C.cajan_07221, C.cajan_05221, C.cajan_20395, C.cajan_21910, C.cajan_24855, C.cajan_16430, C.cajan_42075, C.cajan_33055, C.cajan_31040, C.cajan_26239, C.cajan_10765, C.cajan_01685, C.cajan_16247, C.cajan_13356, C.cajan_32089, C.cajan_29194, C.cajan_11290, C.cajan_34081, C.cajan_21722, C.cajan_22930, C.cajan_37496, C.cajan_09861,
C.cajan_35356, C.cajan_22403, C.cajan_39437, C.cajan_19257, C.cajan_41428, C.cajan_07842, C.cajan_12302, C.cajan_00448, C.cajan_18721, C.cajan_04883, C.cajan_00967, C.cajan_16702, C.cajan_25793, C.cajan_39257, C.cajan_08251, C.cajan_11304, C.cajan_13048, C.cajan_29154, C.cajan_27113, C.cajan_12955, C.cajan_24256, C.cajan_35465, C.cajan_31852, C.cajan_04855, C.cajan_46232,
C.cajan_21529, C.cajan_12390, C.cajan_29530, C.cajan_23021, C.cajan_20364, C.cajan_44970, C.cajan_41886, C.cajan_39550, C.cajan_12062, C.cajan_09327, C.cajan_12560, C.cajan_34366, C.cajan_31567, C.cajan_06200, C.cajan_19258, C.cajan_33250, C.cajan_02806, C.cajan_09807, C.cajan_18651, C.cajan_31099, C.cajan_22472, C.cajan_07931, C.cajan_42202, C.cajan_06277, C.cajan_21070,
C.cajan_09459, C.cajan_10431, C.cajan_41497, C.cajan_25746, C.cajan_08969, C.cajan_32090, C.cajan_24665, C.cajan_09230, C.cajan_20406, C.cajan_25737, C.cajan_09773, C.cajan_25830, C.cajan_40643, C.cajan_30407, C.cajan_18073, C.cajan_44106, C.cajan_08837, C.cajan_46155, C.cajan_16777, C.cajan_33582, C.cajan_03181, C.cajan_42885, C.cajan_43700, C.cajan_29545, C.cajan_00718,
C.cajan_24652, C.cajan_24055, C.cajan_11734, C.cajan_31382, C.cajan_34017, C.cajan_10701, C.cajan_42405, C.cajan_24610, C.cajan_03647, C.cajan_38765, C.cajan_07212, C.cajan_19222, C.cajan_05984, C.cajan_34838, C.cajan_18648, C.cajan_07288, C.cajan_02298, C.cajan_40270, C.cajan_07260, C.cajan_00603, C.cajan_29168, C.cajan_25794, C.cajan_18005, C.cajan_22328, C.cajan_09356,
C.cajan_40544, C.cajan_27662, C.cajan_39691, C.cajan_45737, C.cajan_10429, C.cajan_19844, C.cajan_38826, C.cajan_00055, C.cajan_11083, C.cajan_20984, C.cajan_18660, C.cajan_28620, C.cajan_38234
